Organism: Cricetibacter osteomyelitidis. Proteins placed by automatic annotation (unreviewed entries).

Sub-pathway: L-seryl-tRNA(Sec) from L-serine and tRNA(Sec)
Step 1 of 1: serine--tRNA ligase (EC 6.1.1.11). Genes: serS (EDC44_1094, A0A4V2T1Y3)
  tRNA(Sec) + L-serine + ATP = L-seryl-tRNA(Sec) + AMP + diphosphate + H(+) [RHEA:42580]
  tRNA(Ser) + L-serine + ATP = L-seryl-tRNA(Ser) + AMP + diphosphate + H(+) [RHEA:12292]

Sub-pathway: selenocysteinyl-tRNA(Sec) from L-seryl-tRNA(Sec) (bacterial route)
Step 1 of 1: L-seryl-tRNA(Sec) selenium transferase (EC 2.9.1.1). Genes: selA (EDC44_12312, A0A4R2TET4)
  L-seryl-tRNA(Sec) + selenophosphate + H(+) = L-selenocysteinyl-tRNA(Sec) + phosphate [RHEA:22728]

Pathway: selenocysteinyl-tRNA(Sec) biosynthesis (aminoacyl-trna biosynthesis) in Cricetibacter osteomyelitidis.
